Lipid A biosynthesis in Melittangium boletus DSM 14713

Genome GCF_002305855.1 (Myxococcota); 9 of 9 orthologous groups present.

- LpxA, Acyl-[acyl carrier protein]--UDP-N-acetylglucosamine O-acyltransferase (COG1043; EC 2.3.1.129): MEBOL_RS30265 (WP_095980699.1, 258 aa)
- LpxC, UDP-3-O-acyl-N-acetylglucosamine deacetylase (COG0774; EC 3.5.1.108): MEBOL_RS29410 (WP_218920826.1, 309 aa)
- LpxD, UDP-3-O-[3-hydroxymyristoyl] glucosamine N-acyltransferase (COG1044; EC 2.3.1.191): MEBOL_RS30255 (WP_095980697.1, 353 aa)
- LpxB, Lipid A disaccharide synthetase (COG0763; EC 2.4.1.182): MEBOL_RS30310 (WP_095980707.1, 389 aa)
- LpxK, Tetraacyldisaccharide-1-P 4'-kinase (Lipid A 4'-kinase) (COG1663; EC 2.7.1.130): MEBOL_RS30340 (WP_095983097.1, 327 aa)
- KdsA, 3-deoxy-D-manno-octulosonic acid (KDO) 8-phosphate synthase (COG2877; EC 2.5.1.55): MEBOL_RS22915 (WP_095979451.1, 275 aa)
- KdsB, CMP-2-keto-3-deoxyoctulosonic acid synthetase (COG1212; EC 2.7.7.38): MEBOL_RS22935 (WP_095979454.1, 246 aa)
- KdtA, 3-deoxy-D-manno-octulosonic-acid transferase (COG1519; EC 2.4.99.12;EC 2.4.99.13): MEBOL_RS30330 (WP_095980709.1, 422 aa)
- LpxP, Palmitoleoyl-ACP: Kdo2-lipid-IV acyltransferase (COG1560; EC 2.3.1.242): MEBOL_RS03120 (WP_179956374.1, 329 aa), MEBOL_RS22585 (WP_179956283.1, 306 aa)
